D-Glutamine and D-glutamate metabolism in Gloeocapsa sp. PCC 7428
Subsystem of Path2Models BMID000000142533, a genome-scale metabolic model of Gloeocapsa sp. PCC 7428. It holds 7 reactions and 9 genes.
The model assigns no subsystems; reactions are grouped by the KEGG pathway of their KEGG reaction, so a group may be only a fragment of its pathway. Arrows are two-way because the pipeline did not curate directions.

reaction | equation | compartment | EC | gene rule | PMID
MNXR32746_i: L-Glutamine amidohydrolase | H2O + L-glutamine zwitterion ⇌ NH4(+) + L-glutamate | intracellular | 1.4.1.13, 1.4.7.1, 3.5.1.2, 3.5.1.38, 4.3.3.6, 6.3.5.4, 6.3.5.5 | Glo7428_0900 or Glo7428_3291 or Glo7428_2478 or Glo7428_3065 | -
MNXR32818_i: L-glutamate:NAD+ oxidoreductase (deaminating) | H2O + NAD(+) + L-glutamate ⇌ H(+) + NADH(2-) + NH4(+) + 2-oxoglutarate | intracellular | 1.4.1.2, 1.4.1.3, 1.4.1.4 | Glo7428_1595 or Glo7428_2154 | -
MNXR33333_i: L-Glutamate:NADP+ oxidoreductase (deaminating) | H2O + NADP(+) + L-glutamate ⇌ H(+) + NH4(+) + 2-oxoglutarate + NADPH | intracellular | 1.4.1.13, 1.4.1.2, 1.4.1.3, 1.4.1.4 | Glo7428_1595 or Glo7428_2154 | -
MNXR6613_i: D-Glutamine amidohydrolase | NH4(+) + D-glutamate ⇌ D-glutamine + H2O | intracellular | 3.5.1.2, 3.5.1.35, 3.5.1.38 | Glo7428_0900 or Glo7428_3291 | -
MNXR31606_i: glutamate racemase | L-glutamate ⇌ D-glutamate | intracellular | 5.1.1.3 | Glo7428_0842 | -
MNXR5205_i: UDP-N-acetylmuramoyl-L-alanine:D-glutamate ligase(ADP-forming) | H(+) + ADP + phosphate + UDP-N-acetylmuramoyl-L-alanyl-D-glutamate(4-) ⇌ UDP-N-acetylmuramoyl-L-alaninate(3-) + ATP + D-glutamate | intracellular | 6.3.2.9 | Glo7428_1011 | -
MNXR55986_i: UDP-N-acetylmuramate:L-alanine ligase (ADP-forming) | H(+) + UDP-N-acetylmuramoyl-L-alaninate(3-) + ADP + phosphate ⇌ ATP + L-alanine zwitterion + UDP-N-acetyl-alpha-D-muramate | intracellular | 6.3.2.8 | Glo7428_3594 | -

Genes: Glo7428_1595, Glo7428_2154, Glo7428_0900, Glo7428_3291, Glo7428_2478, Glo7428_3065, Glo7428_3594, Glo7428_1011, Glo7428_0842